Carbohydrate metabolism > ribose metabolism > ribokinase
Pisum sativum, MapMan bin assignment (PLAZA 5.0)

Identifier: 3.8.1
Parent bin: Carbohydrate metabolism > ribose metabolism

Genes assigned to this bin (1):
- Psat1g007800
